Gut microbiome atlas model msp_1848: One carbon pool by folate
Organism: unclassified Desulfovibrio (metagenomic species pangenome msp_1848)
5 reactions.
The model file names no subsystems; reactions are grouped by the subsystem or pathway that their identifiers have in BiGG, VMH, KEGG or MetaCyc, so a group may be only a fragment of its pathway.

- NADPH + H+ + 5-10-Methylenetetrahydrofolate -> NADP + 5-Methyltetrahydrofolate in the cytosol. 5-methyltetrahydrofolate:NADP+ oxidoreductase (EC 1.5.1.20, 1.7.99.5), no gene assigned.
- NADH + H+ + 5-10-Methylenetetrahydrofolate -> NAD + 5-Methyltetrahydrofolate in the cytosol. 5-methyltetrahydrofolate:NAD+ oxidoreductase (EC 1.5.1.20), no gene assigned.
- ATP + Formate + Tetrahydrofolate -> ADP + Phosphate + 10-Formyltetrahydrofolate in the cytosol. Formate:tetrahydrofolate ligase (ADP-forming) (EC 3.5.4.9, 6.3.4.3), no gene assigned.
- 10-Formyltetrahydrofolate + L-Methionyl-tRNA -> H+ + Tetrahydrofolate + N-Formylmethionyl-tRNA in the cytosol. 10-Formyltetrahydrofolate:L-methionyl-tRNA N-formyltransferase (EC 2.1.2.9), no gene assigned.
- 2 NAD + Tetrahydrofolate <-> 2 NADH + 2 H+ + Folate in the cytosol. 5,6,7,8-Tetrahydrofolate:NAD+ oxidoreductase (EC 1.5.1.3), no gene assigned.